Alpha-glycerophosphate cycle in Stegodyphus mimosarum

Class: Phospholipid metabolism. Proteins placed by automatic annotation (unreviewed entries).

Member: glycerol-3-phosphate dehydrogenase (NAD(+)) (EC 1.1.1.8). Genes: X975_06971 (A0A087UIL5)
  sn-glycerol 3-phosphate + NAD(+) = dihydroxyacetone phosphate + NADH + H(+) [RHEA:11092]
